MapMan bin: Vesicle trafficking > post-Golgi trafficking > clathrin coated vesicle (CCV) machinery > AP-3 cargo adaptor complex > medium subunit mu (AP3M)
Species: Schrenkiella parvula
Database: MapMan bin assignment (PLAZA 5.0)
Identifier: 22.3.1.4.3
Parent bin: Vesicle trafficking > post-Golgi trafficking > clathrin coated vesicle (CCV) machinery > AP-3 cargo adaptor complex

Genes assigned to this bin (1):
- Sp2g06150
